Polypeptide chain elongation in Bordetella genomosp. 10

Class: Protein biosynthesis. Proteins placed by automatic annotation (unreviewed entries).

Other members. Genes: efp (CAL29_20815, A0A261S0Z0)
